Organism: Oryza alta
Source: MapMan bin assignment (PLAZA 5.0)

Genes assigned to this bin (2):
- GWHGAZTO052507
- GWHGAZTO098913

MapMan bin: RNA biosynthesis > RNA polymerase II-dependent transcription > transcription co-activation > MEDIATOR complex > middle module > component MED4
Identifier: 15.3.4.4.2.1
Parent bin: RNA biosynthesis > RNA polymerase II-dependent transcription > transcription co-activation > MEDIATOR complex > middle module
